Pyrimidine metabolism in Burkholderia ambifaria (strain MC40-6)
Subsystem of Path2Models BMID000000141403, a genome-scale metabolic model of Burkholderia ambifaria (strain MC40-6). It holds 69 reactions and 76 genes.
The model assigns no subsystems; reactions are grouped by the KEGG pathway of their KEGG reaction, so a group may be only a fragment of its pathway. Arrows are two-way because the pipeline did not curate directions.

1. ATP:UMP phosphotransferase (MNXR56029_i), EC 2.7.4.14, 2.7.4.22, 2.7.4.25, 2.7.4.4
   UDP + ADP <-> ATP + UMP(2-)  (intracellular)
   Genes: BamMC406_1919 or BamMC406_0926 or MetaCyc_GH38_1968_MONOMER or MetaCyc_GH38_957_MONOMER

2. UMP:diphosphate phospho-alpha-D-ribosyltransferase (MNXR56037_i), EC 2.4.2.9
   uracil + 5-phosphoribosyl diphosphate <-> diphosphate(3-) + UMP(2-)  (intracellular)
   Genes: BamMC406_0756 or BamMC406_2209 or MetaCyc_GH38_779_MONOMER or MetaCyc_GH38_2275_MONOMER

3. Orotidine-5'-phosphate:diphosphate phospho-alpha-D-ribosyl-transferase (MNXR55810_i), EC 2.4.2.10
   orotate + 5-phosphoribosyl diphosphate <-> diphosphate(3-) + orotidine 5'-phosphate(3-)  (intracellular)
   Genes: BamMC406_0244 or MetaCyc_GH38_250_MONOMER

4. orotidine-5'-phosphate carboxy-lyase (UMP-forming) (MNXR3967_i), EC 4.1.1.23
   H(+) + orotidine 5'-phosphate(3-) <-> CO(2) + UMP(2-)  (intracellular)
   Genes: BamMC406_0551 or MetaCyc_GH38_572_MONOMER

5. N-Carbamoyl-beta-alanine amidohydrolase (MNXR5290_i), EC 3.5.1.6
   2 H(+) + H2O + N-carbamoyl-beta-alaninate <-> CO(2) + beta-alanine zwitterion + NH4(+)  (intracellular)

6. CTP aminohydrolase (MNXR1476_i), EC 3.5.4.13
   H(+) + H2O + CTP(3-) <-> UTP (3-) + NH4(+)  (intracellular)
   Genes: BamMC406_2346

7. UTP:ammonia ligase (ADP-forming) (MNXR1317_i), EC 6.3.4.2
   2 H(+) + CTP(3-) + ADP + phosphate <-> UTP (3-) + NH4(+) + ATP  (intracellular)
   Genes: BamMC406_2019

8. Cytosine aminohydrolase (MNXR1306_i), EC 3.5.4.1
   H(+) + H2O + cytosine <-> NH4(+) + uracil  (intracellular)
   Genes: BamMC406_4219

9. dCTP aminohydrolase (MNXR1475_i), EC 3.5.4.13, 3.5.4.14
   H(+) + H2O + dCTP(3-) <-> NH4(+) + dUTP(3-)  (intracellular)
   Genes: BamMC406_2346 or MetaCyc_GH38_2414_MONOMER

10. dUTP nucleotidohydrolase (MNXR1816_i), EC 3.6.1.19, 3.6.1.23
   H2O + dUTP(3-) <-> H(+) + diphosphate(3-) + dUMP  (intracellular)
   Genes: BamMC406_2433 or BamMC406_0868 or MetaCyc_GH38_2503_MONOMER

11. ATP:dUMP phosphotransferase (MNXR56041_i), EC 2.7.4.14, 2.7.4.22, 2.7.4.25, 2.7.4.4, 2.7.4.9, 2.7.4.-
   dUDP + ADP <-> dUMP + ATP  (intracellular)
   Genes: BamMC406_1802

12. 5,10-Methylenetetrahydrofolate:dUMP C-methyltransferase (MNXR5095_i), EC 2.1.1.45
   (6R)-5,10-methylenetetrahydrofolate + dUMP <-> dTMP + dihydrofolate(2-)  (intracellular)
   Genes: BamMC406_0965 or MetaCyc_GH38_996_MONOMER

13. ATP:dTMP phosphotransferase (MNXR55303_i), EC 2.7.4.12, 2.7.4.9
   dTDP + ADP <-> dTMP + ATP  (intracellular)
   Genes: BamMC406_1802 or MetaCyc_GH38_1848_MONOMER

14. Thymidylate 5'-phosphohydrolase (MNXR3878_i), EC 3.1.3.35, 3.1.3.5
   H2O + dTMP <-> thymidine + phosphate  (intracellular)
   Genes: BamMC406_1734 or BamMC406_3275

15. ATP:thymidine 5'-phosphotransferase (MNXR5091_i), EC 2.7.1.21
   H(+) + dTMP + ADP <-> ATP + thymidine  (intracellular)

16. thymidine:phosphate deoxy-alpha-D-ribosyltransferase (MNXR5093_i), EC 2.4.2.2, 2.4.2.4
   thymidine + phosphate <-> thymine + 2-deoxy-alpha-D-ribose 1-phosphate(2-)  (intracellular)

17. 5-Methylcytosine aminohydrolase (MNXR9867_i), EC 3.5.4.1
   H(+) + H2O + 5-methylcytosine <-> NH4(+) + thymine  (intracellular)
   Genes: BamMC406_4219

18. dCMP aminohydrolase (MNXR1461_i), EC 3.5.4.12, 3.5.4.14
   H(+) + H2O + dCMP(2-) <-> NH4(+) + dUMP  (intracellular)
   Genes: MetaCyc_GH38_1932_MONOMER

19. Cytidine aminohydrolase (MNXR1374_i), EC 3.5.4.5
   H(+) + H2O + cytidine <-> NH4(+) + uridine  (intracellular)

20. R09983 (MNXR19160_i), EC 3.5.1.-
   H(+) + H2O + (Z)-3-aminoacrylate <-> NH4(+) + 3-oxopropanoate  (intracellular)

21. 3-hydroxypropionate:NADP+ oxidoreductase (MNXR8993_i), EC 1.1.1.-, 1.1.1.298
   H(+) + 3-oxopropanoate + NADPH <-> NADP(+) + 3-hydroxypropanoate  (intracellular)
   Genes: BamMC406_0699 or MetaCyc_GH38_722_MONOMER

22. NADPH:oxidized-thioredoxin oxidoreductase (MNXR5117_i), EC 1.6.4.5, 1.8.1.9
   H(+) + thioredoxin disulfide + NADPH <-> thioredoxin + NADP(+)  (intracellular)
   Genes: BamMC406_0846 or MetaCyc_GH38_870_MONOMER

23. 5,6-Dihydrouracil:NADP+ oxidoreductase (MNXR1810_i), EC 1.3.1.1, 1.3.1.2
   H(+) + uracil + NADPH <-> NADP(+) + 5,6-dihydrouracil  (intracellular)
   Genes: MetaCyc_GH38_5804_MONOMER

24. 5,6-Dihydrouracil amidohydrolase (MNXR1580_i), EC 3.5.2.2
   H2O + 5,6-dihydrouracil <-> H(+) + N-carbamoyl-beta-alaninate  (intracellular)
   Genes: BamMC406_5719 or MetaCyc_GH38_5802_MONOMER

25. 5,6-Dihydrouracil:NAD+ oxidoreductase (MNXR5810_i), EC 1.3.1.1
   H(+) + NADH(2-) + uracil <-> 5,6-dihydrouracil + NAD(+)  (intracellular)
   Genes: MetaCyc_GH38_5804_MONOMER

26. (S)-dihydroorotate:NAD+ oxidoreductase (MNXR5700_i), EC 1.3.1.14, 1.3.3.2, 1.3.99.11
   H(+) + NADH(2-) + orotate <-> (S)-dihydroorotate + NAD(+)  (intracellular)
   Genes: BamMC406_1476 or BamMC406_5681 or MetaCyc_GH38_5764_MONOMER

27. (S)-dihydroorotate amidohydrolase (MNXR1576_i), EC 3.5.2.3
   H2O + (S)-dihydroorotate <-> H(+) + N-carbamoyl-L-aspartate(2-)  (intracellular)
   Genes: BamMC406_0596 or BamMC406_0758 or MetaCyc_GH38_781_MONOMER or MetaCyc_GH38_617_MONOMER

28. carbamoyl-phosphate:L-aspartate carbamoyltransferase (MNXR856_i), EC 2.1.3.2
   H(+) + N-carbamoyl-L-aspartate(2-) + phosphate <-> carbamoyl phosphate(2-) + L-aspartate(1-)  (intracellular)
   Genes: BamMC406_0757 or BamMC406_4709 or MetaCyc_GH38_780_MONOMER or MetaCyc_GH38_4786_MONOMER

29. hydrogen-carbonate:L-glutamine amido-ligase (ADP-forming, carbamate-phosphorylating) (MNXR33037_i), EC 6.3.5.5
   H2O + 2 ATP + L-glutamine zwitterion + bicarbonate <-> 2 H(+) + carbamoyl phosphate(2-) + 2 ADP + L-glutamate + phosphate  (intracellular)
   Genes: BamMC406_1179 or BamMC406_1181 or MetaCyc_GH38_5196_MONOMER or MetaCyc_GH38_1216_MONOMER or MetaCyc_GH38_1218_MONOMER

30. UTP:L-glutamine amido-ligase (ADP-forming) (MNXR32700_i), EC 6.3.4.2
   2 H(+) + CTP(3-) + ADP + L-glutamate + phosphate <-> UTP (3-) + H2O + ATP + L-glutamine zwitterion  (intracellular)
   Genes: BamMC406_2019 or MetaCyc_GH38_2076_MONOMER

31. UTP:RNA uridylyltransferase (MNXR59158_i), EC 2.7.7.48, 2.7.7.52, 2.7.7.6
   diphosphate(3-) + A 3'-phosphopolynucleotide <-> UTP (3-) + A 3'-phosphopolynucleotide  (intracellular)
   Genes: BamMC406_0268 or BamMC406_0269 or BamMC406_0302 or BamMC406_0872

32. polyribonucleotide:phosphate uridylyltransferase (MNXR59153_i), EC 2.7.7.8
   UDP + A 3'-phosphopolynucleotide <-> A 3'-phosphopolynucleotide + phosphate  (intracellular)
   Genes: BamMC406_2170

33. CTP:RNA cytidylyltransferase (DNA-directed) (MNXR59157_i), EC 2.7.7.48, 2.7.7.6
   A 3'-phosphopolynucleotide + CTP(3-) <-> diphosphate(3-) + A 3'-phosphopolynucleotide  (intracellular)
   Genes: BamMC406_0268 or BamMC406_0269 or BamMC406_0302 or BamMC406_0872

34. polyribonucleotide:phosphate cytidylyltransferase (MNXR59155_i), EC 2.7.7.8
   CDP + A 3'-phosphopolynucleotide <-> A 3'-phosphopolynucleotide + phosphate  (intracellular)
   Genes: BamMC406_2170

35. Deoxycytidine triphosphate:DNA deoxynucleotidyltransferase (DNA-directed) (MNXR14584_i), EC 2.7.7.7
   diphosphate(3-) + DNA <-> dCTP(3-) + DNA  (intracellular)
   Genes: BamMC406_0002 or BamMC406_0577 or BamMC406_0878 or BamMC406_1173 or BamMC406_1738 or BamMC406_1801 or BamMC406_2232 or BamMC406_2382 or BamMC406_3428 or BamMC406_3769 or BamMC406_5458

36. ATP:dCDP phosphotransferase (MNXR55764_i), EC 2.7.4.6
   H(+) + ATP + dCDP <-> dCTP(3-) + ADP  (intracellular)
   Genes: BamMC406_1726 or MetaCyc_GH38_1771_MONOMER

37. deoxythymidine triphosphate:DNA deoxynucleotidyltransferase (DNA-directed) (MNXR14585_i), EC 2.7.7.7
   diphosphate(3-) + DNA <-> dTTP(3-) + DNA  (intracellular)
   Genes: BamMC406_0002 or BamMC406_0577 or BamMC406_0878 or BamMC406_1173 or BamMC406_1738 or BamMC406_1801 or BamMC406_2232 or BamMC406_2382 or BamMC406_3428 or BamMC406_3769 or BamMC406_5458

38. ATP:dTDP phosphotransferase (MNXR55761_i), EC 2.7.4.6
   H(+) + dTDP + ATP <-> dTTP(3-) + ADP  (intracellular)
   Genes: BamMC406_1726 or MetaCyc_GH38_1771_MONOMER

39. Uridine triphosphate pyrophosphohydrolase (MNXR3903_i), EC 3.1.3.31, 3.1.4.1, 3.6.1.19, 3.6.1.23, 3.6.1.8, 3.6.1.9
   H(+) + diphosphate(3-) + UMP(2-) <-> UTP (3-) + H2O  (intracellular)
   Genes: BamMC406_0868

40. ATP:UDP phosphotransferase (MNXR55759_i), EC 2.7.4.6
   H(+) + UDP + ATP <-> UTP (3-) + ADP  (intracellular)
   Genes: BamMC406_1726

41. UTP phosphohydrolase (MNXR55756_i), EC 3.1.3.31, 3.1.3.8, 3.6.1.15, 3.6.1.28, 3.6.1.3, 3.6.1.39, 3.6.1.5, 3.6.1.6, 3.6.1.9, 3.6.3.44, 3.6.4.1, 3.6.4.12, 3.6.4.13, 3.6.4.2, 3.6.4.8, 3.6.4.9
   H(+) + H(+) + UDP + phosphate <-> UTP (3-) + H2O  (intracellular)

42. (S)-dihydroorotate:fumarate oxidoreductase (MNXR9364_i), EC 1.3.98.1
   orotate + succinate(2-) <-> (S)-dihydroorotate + fumarate(2-)  (intracellular)
   Genes: BamMC406_1476 or BamMC406_5681 or MetaCyc_GH38_5764_MONOMER or MetaCyc_GH38_1519_MONOMER

43. (S)-dihydroorotate:quinone oxidoreductase (MNXR59294_i), EC 1.3.5.2
   orotate + a quinol <-> a quinone + (S)-dihydroorotate  (intracellular)
   Genes: BamMC406_1476 or BamMC406_5681

44. R09981 (MNXR19158_i)
   H2O + (Z)-3-ureidoacrylate + NAD(+) <-> NADH(2-) + (Z)-3-ureidoacrylate peracid  (intracellular)

45. (Z)-3-ureidoacrylate-peracid amidohydrolase (MNXR19130_i), EC 3.5.1.-, 3.5.1.110
   H2O + (Z)-3-ureidoacrylate peracid <-> H(+) + (Z)-3-aminoperacrylic acid + carbamate  (intracellular)

46. uracil,FMNH2:oxygen oxidoreductase (uracil hydroxylating, ring-opening) (MNXR61268_i), EC 1.14.99.46
   H(+) + (Z)-3-ureidoacrylate peracid + flavin mononucleotide <-> uracil + FMNH2 + dioxygen  (intracellular)

47. Uridine:phosphate alpha-D-ribosyltransferase (MNXR4548_i), EC 2.4.2.2, 2.4.2.3
   uridine + phosphate <-> uracil + alpha-D-ribose 1-phosphate(2-)  (intracellular)

48. 5,6-Dihydrothymine:NAD+ oxidoreductase (MNXR9422_i), EC 1.3.1.1
   H(+) + NADH(2-) + thymine <-> 5,6-dihydrothymine + NAD(+)  (intracellular)
   Genes: MetaCyc_GH38_5804_MONOMER

49. 5,6-Dihydrothymine amidohydrolase (MNXR55230_i), EC 3.5.2.2
   H2O + 5,6-dihydrothymine <-> H(+) + 3-ureido-isobutyrate  (intracellular)
   Genes: BamMC406_5719 or MetaCyc_GH38_5802_MONOMER

50. 5,6-Dihydrothymine:NADP+ oxidoreductase (MNXR1811_i), EC 1.3.1.2
   H(+) + thymine + NADPH <-> NADP(+) + 5,6-dihydrothymine  (intracellular)
   Genes: MetaCyc_GH38_5804_MONOMER

51. 2'-Deoxyuridine 5'-diphosphate:oxidized-thioredoxin 2'-oxidoreductase (MNXR55892_i), EC 1.17.4.1
   thioredoxin + UDP <-> thioredoxin disulfide + H2O + dUDP  (intracellular)
   Genes: BamMC406_0522 or BamMC406_0523 or BamMC406_6212 or MetaCyc_GH38_6300_MONOMER or MetaCyc_GH38_543_MONOMER or MetaCyc_GH38_544_MONOMER

52. ATP:dUDP phosphotransferase (MNXR55763_i), EC 2.7.4.6
   H(+) + ATP + dUDP <-> dUTP(3-) + ADP  (intracellular)
   Genes: BamMC406_1726 or MetaCyc_GH38_1771_MONOMER

53. 2'-Deoxycytidine diphosphate:oxidized-thioredoxin 2'-oxidoreductase (MNXR55890_i), EC 1.17.4.1
   thioredoxin + CDP <-> thioredoxin disulfide + H2O + dCDP  (intracellular)
   Genes: BamMC406_0522 or BamMC406_0523 or BamMC406_6212

54. ATP:dCMP phosphotransferase (MNXR55188_i), EC 2.7.4.14, 2.7.4.25, 2.7.4.-
   dCDP + ADP <-> dCMP(2-) + ATP  (intracellular)
   Genes: BamMC406_0926 or MetaCyc_GH38_957_MONOMER

55. 2'-Deoxycytidine 5'-monophosphate phosphohydrolase (MNXR3876_i), EC 3.1.3.-, 3.1.3.5
   H2O + dCMP(2-) <-> 2'-deoxycytidine + phosphate  (intracellular)
   Genes: BamMC406_1734 or BamMC406_3275

56. dCDP nucleotidohydrolase (MNXR55753_i), EC 3.6.1.12, 3.6.1.15, 3.6.1.19, 3.6.1.6, 3.6.1.9
   H2O + dCDP <-> H(+) + dCMP(2-) + phosphate  (intracellular)
   Genes: BamMC406_0926

57. Uridine 5'-monophosphate phosphohydrolase (MNXR3875_i), EC 3.1.3.1, 3.1.3.2, 3.1.3.25, 3.1.3.31, 3.1.3.5, 3.1.4.16
   H2O + UMP(2-) <-> uridine + phosphate  (intracellular)
   Genes: BamMC406_1734 or BamMC406_3275

58. ATP:uridine 5'-phosphotransferase (MNXR5306_i), EC 2.7.1.48
   H(+) + ADP + UMP(2-) <-> uridine + ATP  (intracellular)

59. GTP:uridine 5'-phosphotransferase (MNXR56043_i), EC 2.7.1.48
   H(+) + uridine + GTP <-> H(+) + GDP(2-) + UMP(2-)  (intracellular)

60. GTP:cytidine 5'-phosphotransferase (MNXR55181_i), EC 2.7.1.-, 2.7.1.48
   H(+) + cytidine + GTP <-> H(+) + GDP(2-) + CMP  (intracellular)

61. UDP phosphohydrolase (MNXR55754_i), EC 3.1.3.31, 3.6.1.15, 3.6.1.22, 3.6.1.42, 3.6.1.5, 3.6.1.6, 3.6.1.9, 3.6.4.9
   UDP + H2O <-> H(+) + UMP(2-) + phosphate  (intracellular)

62. Cytidine-5'-monophosphate phosphohydrolase (MNXR3877_i), EC 3.1.3.1, 3.1.3.2, 3.1.3.5
   H2O + CMP <-> cytidine + phosphate  (intracellular)
   Genes: BamMC406_1734 or BamMC406_3275

63. ATP:cytidine 5'-phosphotransferase (MNXR1376_i), EC 2.7.1.-, 2.7.1.48, 2.7.1.76
   H(+) + CMP + ADP <-> ATP + cytidine  (intracellular)

64. 2',3'-Cyclic UMP 3'-nucleotidohydrolase (MNXR34_i), EC 3.1.4.16
   H2O + 2',3'-cyclic UMP <-> H(+) + 3'-UMP  (intracellular)
   Genes: BamMC406_2813

65. 2',3'-Cyclic CMP 3'-nucleotidohydrolase (MNXR35_i), EC 3.1.4.16
   H2O + 2',3'-cyclic CMP <-> H(+) + 3'-CMP  (intracellular)
   Genes: BamMC406_2813

66. ATP:CDP phosphotransferase (MNXR55760_i), EC 2.7.4.3, 2.7.4.6
   H(+) + CDP + ATP <-> CTP(3-) + ADP  (intracellular)
   Genes: BamMC406_1726 or MetaCyc_GH38_1771_MONOMER

67. CTP phosphohydrolase (MNXR55788_i), EC 3.1.3.2, 3.1.3.8, 3.1.4.16, 3.1.4.37, 3.6.1.15, 3.6.1.28, 3.6.1.3, 3.6.1.5, 3.6.1.6, 3.6.1.9, 3.6.3.44, 3.6.4.1, 3.6.4.12, 3.6.4.13, 3.6.4.2, 3.6.4.8, 3.6.4.9
   H2O + CTP(3-) <-> H(+) + CDP + phosphate  (intracellular)

68. ATP:CMP phosphotransferase (MNXR55182_i), EC 2.7.4.14, 2.7.4.25, 2.7.4.3
   CDP + ADP <-> ATP + CMP  (intracellular)
   Genes: BamMC406_0926 or MetaCyc_GH38_957_MONOMER

69. CDP phosphohydrolase (MNXR59079_i), EC 3.1.3.2, 3.1.3.31, 3.1.4.16, 3.1.4.37, 3.6.1.15, 3.6.1.5, 3.6.1.6, 3.6.1.9, 3.6.4.9
   H2O + CDP <-> H(+) + CMP + phosphate  (intracellular)

Genes: BamMC406_0522, BamMC406_0523, BamMC406_6212, MetaCyc_GH38_6300_MONOMER, MetaCyc_GH38_543_MONOMER, MetaCyc_GH38_544_MONOMER, BamMC406_1919, BamMC406_0926, MetaCyc_GH38_1968_MONOMER, MetaCyc_GH38_957_MONOMER, BamMC406_1179, BamMC406_1181, MetaCyc_GH38_5196_MONOMER, MetaCyc_GH38_1216_MONOMER, MetaCyc_GH38_1218_MONOMER, BamMC406_0757, BamMC406_4709, MetaCyc_GH38_780_MONOMER, MetaCyc_GH38_4786_MONOMER, BamMC406_0596, BamMC406_0758, MetaCyc_GH38_781_MONOMER, MetaCyc_GH38_617_MONOMER, BamMC406_1476, BamMC406_5681, MetaCyc_GH38_5764_MONOMER, MetaCyc_GH38_1519_MONOMER, BamMC406_0244, MetaCyc_GH38_250_MONOMER, BamMC406_2170, BamMC406_0268, BamMC406_0269, BamMC406_0302, BamMC406_0872, BamMC406_1726, BamMC406_2346, BamMC406_2019, MetaCyc_GH38_2076_MONOMER, BamMC406_0756, BamMC406_2209, MetaCyc_GH38_779_MONOMER, MetaCyc_GH38_2275_MONOMER, BamMC406_1734, BamMC406_3275, BamMC406_5719, MetaCyc_GH38_5802_MONOMER, MetaCyc_GH38_1771_MONOMER, BamMC406_4219, BamMC406_0846, MetaCyc_GH38_870_MONOMER, MetaCyc_GH38_2414_MONOMER, BamMC406_0002, BamMC406_0577, BamMC406_0878, BamMC406_1173, BamMC406_1738, BamMC406_1801, BamMC406_2232, BamMC406_2382, BamMC406_3428, BamMC406_3769, BamMC406_5458, BamMC406_2433, BamMC406_0868, MetaCyc_GH38_2503_MONOMER, BamMC406_1802, BamMC406_0965, MetaCyc_GH38_996_MONOMER, MetaCyc_GH38_1848_MONOMER, BamMC406_0551, MetaCyc_GH38_572_MONOMER, BamMC406_2813, BamMC406_0699, MetaCyc_GH38_722_MONOMER, MetaCyc_GH38_5804_MONOMER, MetaCyc_GH38_1932_MONOMER